XMP biosynthesis via de novo pathway in Musca domestica

Class: Purine metabolism. Proteins placed by automatic annotation (unreviewed entries).

Sub-pathway: XMP from IMP
Step 1 of 1: IMP dehydrogenase (EC 1.1.1.205). Genes: T1P9Q0
  IMP + NAD(+) + H2O = XMP + NADH + H(+) [RHEA:11708]
